Isopentenyl diphosphate biosynthesis via DXP pathway in Nitrospira defluvii

Class: Isoprenoid biosynthesis. Proteins placed by automatic annotation (unreviewed entries).

Sub-pathway: isopentenyl diphosphate from 1-deoxy-D-xylulose 5-phosphate
Step 1 of 6: 1-deoxy-D-xylulose-5-phosphate reductoisomerase (EC 1.1.1.267). Genes: dxr (NIDE1511, B3U4U0)
  2-C-methyl-D-erythritol 4-phosphate + NADP(+) = 1-deoxy-D-xylulose 5-phosphate + NADPH + H(+) [RHEA:13717]
Step 2 of 6: 2-C-methyl-D-erythritol 4-phosphate cytidylyltransferase (EC 2.7.7.60). Genes: ispD (NIDE2977, D8PHD6)
  2-C-methyl-D-erythritol 4-phosphate + CTP + H(+) = 4-CDP-2-C-methyl-D-erythritol + diphosphate [RHEA:13429]
Step 3 of 6: 4-(cytidine 5'-diphospho)-2-C-methyl-D-erythritol kinase (EC 2.7.1.148). Genes: ispE (NIDE0780, D8PBD8)
  4-CDP-2-C-methyl-D-erythritol + ATP = 4-CDP-2-C-methyl-D-erythritol 2-phosphate + ADP + H(+) [RHEA:18437]
Step 4 of 6: 2-C-methyl-D-erythritol 2,4-cyclodiphosphate synthase (EC 4.6.1.12). Genes: ispF (NIDE2976, D8PHD5)
  4-CDP-2-C-methyl-D-erythritol 2-phosphate = 2-C-methyl-D-erythritol 2,4-cyclic diphosphate + CMP [RHEA:23864]
Step 5 of 6: (E)-4-hydroxy-3-methylbut-2-enyl-diphosphate synthase (flavodoxin) (EC 1.17.7.3). Genes: ispG (NIDE0870, D8PBM7)
  (2E)-4-hydroxy-3-methylbut-2-enyl diphosphate + oxidized [flavodoxin] + H2O + 2 H(+) = 2-C-methyl-D-erythritol 2,4-cyclic diphosphate + reduced [flavodoxin] [RHEA:43604]
Step 6 of 6: 4-hydroxy-3-methylbut-2-enyl diphosphate reductase (EC 1.17.7.4). Genes: ispH (NIDE0859, D8PBL6)
  isopentenyl diphosphate + 2 oxidized [2Fe-2S]-[ferredoxin] + H2O = (2E)-4-hydroxy-3-methylbut-2-enyl diphosphate + 2 reduced [2Fe-2S]-[ferredoxin] + 2 H(+) [RHEA:24488]
  dimethylallyl diphosphate + 2 oxidized [2Fe-2S]-[ferredoxin] + H2O = (2E)-4-hydroxy-3-methylbut-2-enyl diphosphate + 2 reduced [2Fe-2S]-[ferredoxin] + 2 H(+) [RHEA:24825]
